Path2Models BMID000000141629: Fructose and mannose metabolism
Organism: Ralstonia solanacearum PSI07
17 reactions and 25 genes.
The model assigns no subsystems; reactions are grouped by the KEGG pathway of their KEGG reaction, so a group may be only a fragment of its pathway. Arrows are two-way because the pipeline did not curate directions.

1. D-fructose-1,6-bisphosphate D-glyceraldehyde-3-phosphate-lyase (glycerone-phosphate-forming) (MNXR2184_i), EC 4.1.2.13
   D-fructofuranose 1,6-bisphosphate(4-) ⇌ D-glyceraldehyde 3-phosphate + glycerone phosphate  (intracellular)
   Genes: RPSI07_2780 or MetaCyc_GJJ9_2581_MONOMER or MetaCyc_GJJ9_2826_MONOMER

2. D-glyceraldehyde-3-phosphate aldose-ketose-isomerase (MNXR5115_i), EC 5.3.1.1
   glycerone phosphate ⇌ D-glyceraldehyde 3-phosphate  (intracellular)
   Genes: RPSI07_1365 or MetaCyc_GJJ9_1377_MONOMER

3. D-Fructose 1-phosphate D-glyceraldehyde-3-phosphate-lyase (MNXR2185_i), EC 4.1.2.13
   D-glyceraldehyde + glycerone phosphate ⇌ D-fructofuranose 1-phosphate(2-)  (intracellular)
   Genes: RPSI07_2780 or MetaCyc_GJJ9_2581_MONOMER or MetaCyc_GJJ9_2826_MONOMER

4. Protein-N(pai)-phosphohistidine:sugar N(pai)-phosphotransferase (MNXR59461_i), EC 2.7.1.69
   2 H(+) + Protein histidine + D-fructofuranose 1-phosphate(2-) ⇌ beta-D-fructofuranose + Protein N(pi)-phospho-L-histidine  (intracellular)
   Genes: RPSI07_0642 or RPSI07_0644

5. ATP:D-fructose 6-phosphotransferase (MNXR35952_i), EC 2.7.1.1, 2.7.1.4
   H(+) + ADP + beta-D-fructofuranose 6-phosphate(2-) ⇌ beta-D-fructofuranose + ATP  (intracellular)
   Genes: RPSI07_mp1096 or MetaCyc_GJJ9_2148_MONOMER or MetaCyc_GJJ9_4489_MONOMER

6. ATP:D-fructose 1-phosphotransferase (MNXR20480_i), EC 2.7.1.3
   H(+) + ADP + D-fructofuranose 1-phosphate(2-) ⇌ beta-D-fructofuranose + ATP  (intracellular)
   Genes: RPSI07_0642 or RPSI07_0644

7. ATP:D-fructose-1-phosphate 6-phosphotransferase (MNXR2301_i), EC 2.7.1.56
   H(+) + D-fructofuranose 1,6-bisphosphate(4-) + ADP ⇌ ATP + D-fructofuranose 1-phosphate(2-)  (intracellular)
   Genes: RPSI07_0643 or MetaCyc_GJJ9_649_MONOMER

8. L-Fuculose-1-phosphate lactaldehyde-lyase (MNXR2194_i), EC 4.1.2.17
   (S)-lactaldehyde + glycerone phosphate ⇌ L-fuculose 1-phosphate(2-)  (intracellular)
   Genes: MetaCyc_GJJ9_1831_MONOMER

9. D-Fructose-1,6-bisphosphate 1-phosphohydrolase (MNXR39683_i), EC 3.1.3.11
   H2O + D-fructofuranose 1,6-bisphosphate(4-) ⇌ beta-D-fructofuranose 6-phosphate(2-) + phosphate  (intracellular)
   Genes: RPSI07_1307 or MetaCyc_GJJ9_1318_MONOMER

10. D-mannose-6-phosphate aldose-ketose-isomerase (MNXR35641_i), EC 5.3.1.8
   beta-D-fructofuranose 6-phosphate(2-) ⇌ D-mannopyranose 6-phosphate(2-)  (intracellular)
   Genes: RPSI07_0440 or MetaCyc_GJJ9_434_MONOMER or MetaCyc_GJJ9_3229_MONOMER

11. D-mannose 6-phosphate 1,6-phosphomutase (MNXR4351_i), EC 5.4.2.8
   alpha-D-mannose 1-phosphate(2-) ⇌ D-mannopyranose 6-phosphate(2-)  (intracellular)
   Genes: RPSI07_2659 or MetaCyc_GJJ9_2706_MONOMER

12. ATP:D-fructose-6-phosphate 1-phosphotransferase (MNXR39694_i), EC 2.7.1.11
   H(+) + D-fructofuranose 1,6-bisphosphate(4-) + ADP ⇌ ATP + beta-D-fructofuranose 6-phosphate(2-)  (intracellular)
   Genes: RPSI07_1307 or MetaCyc_GJJ9_649_MONOMER

13. diphosphate:D-fructose-6-phosphate 1-phosphotransferase (MNXR39690_i), EC 2.7.1.90
   H(+) + D-fructofuranose 1,6-bisphosphate(4-) + phosphate ⇌ diphosphate(3-) + beta-D-fructofuranose 6-phosphate(2-)  (intracellular)
   Genes: RPSI07_1307

14. GTP:alpha-D-mannose-1-phosphate guanylyltransferase (MNXR3412_i), EC 2.7.7.13
   H(+) + GTP + alpha-D-mannose 1-phosphate(2-) ⇌ diphosphate(3-) + GDP-alpha-D-mannose  (intracellular)
   Genes: RPSI07_2503 or MetaCyc_GJJ9_2547_MONOMER

15. GDP-mannose 4,6-hydro-lyase (GDP-4-dehydro-6-deoxy-D-mannose-forming) (MNXR2783_i), EC 4.2.1.47
   H2O + GDP-4-dehydro-6-deoxy-alpha-D-mannose(2-) ⇌ GDP-alpha-D-mannose  (intracellular)
   Genes: RPSI07_2510 or MetaCyc_GJJ9_2554_MONOMER or MetaCyc_GJJ9_2555_MONOMER

16. GDP:D-mannose-1-phosphate guanylyltransferase (MNXR55693_i), EC 2.7.7.22
   H(+) + GDP-alpha-D-mannose + phosphate ⇌ H(+) + GDP(2-) + alpha-D-mannose 1-phosphate(2-)  (intracellular)
   Genes: RPSI07_2503 or MetaCyc_GJJ9_2547_MONOMER

17. R02438 (MNXR15054_i)
   L-rhamnofuranose ⇌ L-rhamnopyranose  (intracellular)

Genes: RPSI07_2780, MetaCyc_GJJ9_2581_MONOMER, MetaCyc_GJJ9_2826_MONOMER, RPSI07_1365, MetaCyc_GJJ9_1377_MONOMER, RPSI07_1307, MetaCyc_GJJ9_1318_MONOMER, RPSI07_0642, RPSI07_0644, RPSI07_mp1096, MetaCyc_GJJ9_2148_MONOMER, MetaCyc_GJJ9_4489_MONOMER, RPSI07_0440, MetaCyc_GJJ9_434_MONOMER, MetaCyc_GJJ9_3229_MONOMER, RPSI07_2659, MetaCyc_GJJ9_2706_MONOMER, RPSI07_2510, MetaCyc_GJJ9_2554_MONOMER, MetaCyc_GJJ9_2555_MONOMER, RPSI07_2503, MetaCyc_GJJ9_2547_MONOMER, RPSI07_0643, MetaCyc_GJJ9_649_MONOMER, MetaCyc_GJJ9_1831_MONOMER